# PGM5
Organism: Homo sapiens
Evidence: text mining, prediction, high-throughput screens or automatic expansion of pathway diagrams; not curated as such by hand
Identifier: Q15124
Protein name: Phosphoglucomutase-like protein 5

Text-mined or predicted regulation:
1. ESR1 (Estrogen receptor) regulates transcription of PGM5 [HTRIdb, PAZAR, DoRothEA confidence D; PMID 18414489]
2. Transcription factors without a cited paper, each regulates transcription of PGM5: CEBPA, CTCF, E2F1, FOXA1, GATA3, HNF4A, MITF, PRDM14, STAT1, TFAP2C [PAZAR, DoRothEA confidence D]